C5-Branched dibasic acid metabolism in Hyphomicrobium sp. (strain MC1)
Subsystem of Path2Models BMID000000141184, a genome-scale metabolic model of Hyphomicrobium sp. (strain MC1). It holds 8 reactions and 12 genes.
The model assigns no subsystems; reactions are grouped by the KEGG pathway of their KEGG reaction, so a group may be only a fragment of its pathway. Arrows are two-way because the pipeline did not curate directions.

reaction | equation | compartment | EC | gene rule | PMID
MNXR15483_i: R03898 | H2O + citraconate(2-) <=> D-erythro-3-methylmalate(2-) | intracellular | 4.2.1.35 | HYPMC_4678 or HYPMC_4683 | -
MNXR14719_i: (2R,3S)-3-methylmalate:NAD+ oxidoreductase | NADH(2-) + CO(2) + 2-oxobutanoate <=> D-erythro-3-methylmalate(2-) + NAD(+) | intracellular | 1.1.1.85, 1.1.1.n5 | HYPMC_4633 | -
MNXR7636_i: (R)-2-Methylmalate hydro-lyase | H2O + citraconate(2-) <=> D-citramalate(2-) | intracellular | 4.2.1.35 | HYPMC_4678 or HYPMC_4683 | -
MNXR392_i: pyruvate:pyruvate acetaldehydetransferase (decarboxylating) | H(+) + 2 pyruvate <=> CO(2) + 2-acetyllactate | intracellular | 2.2.1.6, 4.1.3.18 | HYPMC_1458 or HYPMC_1461 or MetaCyc_GJ7O_1462_MONOMER or MetaCyc_GJ7O_1465_MONOMER | -
MNXR59771_i: R05076 | H2O + mesaconyl-C1-CoA <=> (2R,3S)-β-methylmalyl-CoA | intracellular | - | HYPMC_4595 or MetaCyc_GJ7O_4608_MONOMER | -
MNXR14704_i: L-erythro-3-Methylmalyl-CoA glyoxylate-lyase (propanoyl-CoA-forming) | glyoxylate + propionyl-CoA(4-) <=> (2R,3S)-β-methylmalyl-CoA | intracellular | 4.1.3.24 | HYPMC_1941 | -
MNXR3139_i: Itaconate:CoA ligase (ADP-forming) | CoA + itaconate(2-) + ATP <=> itaconyl-CoA(5-) + ADP + phosphate | intracellular | 6.2.1.5 | HYPMC_4526 or HYPMC_4527 | -
MNXR1173_i: (3S)-citramalyl-CoA pyruvate-lyase (acetyl-CoA-forming) | acetyl-CoA(4-) + pyruvate <=> (3S)-citramalyl-CoA(5-) | intracellular | 4.1.3.22, 4.1.3.24, 4.1.3.25 | HYPMC_1941 | -

Genes: HYPMC_4678, HYPMC_4683, HYPMC_4633, HYPMC_1458, HYPMC_1461, MetaCyc_GJ7O_1462_MONOMER, MetaCyc_GJ7O_1465_MONOMER, HYPMC_4595, MetaCyc_GJ7O_4608_MONOMER, HYPMC_4526, HYPMC_4527, HYPMC_1941